# Predicted complex EXOC4-KRT86
Organism: Homo sapiens
Complex Portal accession: CPX-20280

Components:
1. KRT86 (Keratin, type II cuticular Hb6, UniProt O43790)
2. EXOC4 (Exocyst complex component 4, UniProt Q96A65)

hu.MAP: huMAP3_06887.1
Evidence: machine learning method evidence used in automatic assertion (ECO:0008004)